superpathway of pyrimidine deoxyribonucleotides de novo biosynthesis

Organism: Boechera stricta
Source: BstrictaCyc enzyme list, placed on PMN pathways by enzyme name (computationally predicted pathway/genome database)

Reactions in order:
[UMP biosynthesis I]
1. 2 ATP + L-glutamine + hydrogen carbonate + H2O => L-glutamate + carbamoyl phosphate + 2 ADP + phosphate + 2 H+ (EC 6.3.5.5; CARBPSYN-RXN)
   enzyme: carbamoyl phosphate synthetase, encoded by Bostr.19424s0855, Bostr.15697s0285, Bostr.0556s0455, Bostr.30057s0073
2. L-aspartate + carbamoyl phosphate => H+ + N-carbamoyl-L-aspartate + phosphate (EC 2.1.3.2; ASPCARBTRANS-RXN)
   enzyme: aspartate carbamoyltransferase, encoded by Bostr.19424s0623
3. H+ + N-carbamoyl-L-aspartate => (S)-dihydroorotate + H2O (EC 3.5.2.3; DIHYDROOROT-RXN)
   enzyme: dihydroorotase, encoded by Bostr.7867s0081
4. an electron-transfer quinone + (S)-dihydroorotate [in] => an electron-transfer quinol + orotate [in] (EC 1.3.5.2; DIHYDROOROTATE-DEHYDROGENASE-RXN; location: inner membrane (sensu Gram-negative Bacteria))
   enzyme: dihydroorotate dehydrogenase, encoded by Bostr.10199s0108
5. 5-phospho-α-D-ribose 1-diphosphate + orotate => orotidine 5'-phosphate + diphosphate (EC 2.4.2.10; OROPRIBTRANS-RXN)
   enzyme: orotate phosphoribosyltransferase, encoded by Bostr.0697s0058
6. orotidine 5'-phosphate + H+ => UMP + CO2 (EC 4.1.1.23; OROTPDECARB-RXN)
   enzyme: orotidine-5'-phosphate decarboxylase, encoded by Bostr.0697s0058
[UTP and CTP de novo biosynthesis]
7. ATP + UMP => ADP + UDP (EC 2.7.4.22, 2.7.4.14; RXN-12002)
   enzyme: UMP kinase, encoded by Bostr.19424s0794, Bostr.7867s0335, Bostr.22252s0062, Bostr.13158s0003, Bostr.29827s0177
8. ATP + UDP => ADP + UTP (EC 2.7.4.6; UDPKIN-RXN)
   no enzyme is linked to this step in the database
9. ATP + UTP + L-glutamine + H2O => 2 H+ + ADP + phosphate + CTP + L-glutamate (EC 6.3.4.2; CTPSYN-RXN)
   enzyme: CTP synthetase, encoded by Bostr.16335s0043, Bostr.15697s0385, Bostr.0556s0152, Bostr.30275s0065, Bostr.28243s0035, Bostr.28243s0031, Bostr.23794s0615, Bostr.3640s0040, Bostr.10689s0009
[pyrimidine deoxyribonucleotides de novo biosynthesis I]
10. UDP + a reduced thioredoxin => dUDP + an oxidized thioredoxin + H2O (EC 1.17.4.1; UDPREDUCT-RXN)
   enzyme: ribonucleoside-diphosphate reductase, encoded by Bostr.19424s0285, Bostr.0556s0382, Bostr.5022s0051, Bostr.23794s0048
11. ATP + dUDP => ADP + dUTP (EC 2.7.4.6; DUDPKIN-RXN)
   no enzyme is linked to this step in the database
12. dUTP + H2O => H+ + dUMP + diphosphate (EC 3.6.1.23, 3.6.1.9; DUTP-PYROP-RXN)
   enzyme: dUTP diphosphatase, encoded by Bostr.18473s0265
13. a 5,10-methylenetetrahydrofolate + dUMP => dTMP + a 7,8-dihydrofolate (EC 2.1.1.45; THYMIDYLATESYN-RXN)
   enzyme: thymidylate synthase, encoded by Bostr.18351s0100, Bostr.7867s1317, Bostr.5022s0076
14. ATP + dTMP => ADP + dTDP (EC 2.7.4.12, 2.7.4.13, 2.7.4.9; DTMPKI-RXN)
   enzyme: dTMP kinase, encoded by Bostr.15654s0030, Bostr.26833s0300
15. ATP + dTDP => ADP + dTTP (EC 2.7.4.6; DTDPKIN-RXN)
   no enzyme is linked to this step in the database
16. H2O + CTP => H+ + phosphate + CDP (EC 3.6.1.15; RXN-12195)
   no enzyme is linked to this step in the database
17. CDP + a reduced thioredoxin => dCDP + an oxidized thioredoxin + H2O (EC 1.17.4.1; CDPREDUCT-RXN)
   enzyme: ribonucleoside-diphosphate reductase, encoded by Bostr.19424s0285, Bostr.0556s0382, Bostr.5022s0051, Bostr.23794s0048
18. ATP + dCDP => ADP + dCTP (EC 2.7.4.6; DCDPKIN-RXN)
   no enzyme is linked to this step in the database

Genes (32): Bostr.19424s0855, Bostr.15697s0285, Bostr.0556s0455, Bostr.30057s0073, Bostr.19424s0623, Bostr.7867s0081, Bostr.10199s0108, Bostr.0697s0058, Bostr.19424s0794, Bostr.7867s0335, Bostr.22252s0062, Bostr.13158s0003, Bostr.29827s0177, Bostr.16335s0043, Bostr.15697s0385, Bostr.0556s0152, Bostr.30275s0065, Bostr.28243s0035, Bostr.28243s0031, Bostr.23794s0615, Bostr.3640s0040, Bostr.10689s0009, Bostr.19424s0285, Bostr.0556s0382, Bostr.5022s0051, Bostr.23794s0048, Bostr.18473s0265, Bostr.18351s0100, Bostr.7867s1317, Bostr.5022s0076, Bostr.15654s0030, Bostr.26833s0300

Identifier: PWY-7211
Pathway class: Pyrimidine Deoxyribonucleotide De Novo Biosynthesis
Sub-pathways: UTP and CTP de novo biosynthesis; UMP biosynthesis I; superpathway of pyrimidine ribonucleotides de novo biosynthesis; pyrimidine deoxyribonucleotides de novo biosynthesis I
Linked pathways: L-glutamine -> L-glutamine biosynthesis I; L-aspartate -> L-aspartate biosynthesis

Summary (from the reference record of this pathway):
General Background Pyrimidine and purine nucleoside triphosphates are the activated precursors of DNA and RNA. The pyrimidine deoxyribonucleoside triphosphate dCTP and dTTP are incorporated into DNA while the ribonucleoside triphosphates CTP and UTP are incorporated into RNA. In addition, their diphosphates form activated derivatives of other molecules, such as UDP-α-D-glucose, CMP-3-deoxy-β-D-manno-octulosonate and dTDP-α-D-fucopyranose, for use in biosynthesis of polysaccharides, glycoproteins and phospholipids [PMID 9576794, 12369616, 16024685, 16669783]. In addition to de novo biosynthesis, salvage pathways reutilize exogenous free bases and nucleosides and some of the resulting pyrimidine nucleotides can enter the de novo biosynthesis pathways (see pyrimidine ribonucleosides salvage I, pyrimidine nucleobases salvage I and pyrimidine deoxyribonucleosides salvage). The de novo biosynthetic pathways consume relatively large amounts of high energy phosphate and reducing power, and thus organisms prefer to use salvage pathways when possible. However, the de novo biosynthetic pathways are necessary when exogenous precursors are limiting. In order to conserve resources, the de novo pathways are regulated both by allosteric enzymes and at the gene expression level. These essential, evolutionarily conserved biosynthetic and salvage pathways are found in both prokaryotes and eukaryotes. The pyrimidine nucleotide de novo biosynthetic pathway derives in part from the central metabolic precursors oxaloacetate and D-ribose 5-phosphate. L-aspartate, a precursor of pyrimidine ribonucleotides, is derived from oxaloacetate, which is generated in the TCA cycle. About This Pathway This superpathway illustrates the universal do novo biosynthetic route for producing pyrimidine ribonucleotides (CDP and UDP), and the most common route in which these ribonucleotides are converted to the deoxyribonucleotides, including the DNA-specific thymine deoxyribonucleoside triphosphate dTTP. This pathway is universal, and is found in archaea, bacteria, fungi, plants and animals. Deoxyribonucleotides are synthesized by reduction of ribonucleotides at the C2' position, which in this pathway is catalyzed by the rate-limiting enzyme EC 1.17.4.1, ribonucleoside-diphosphate reductase. Since this enzyme, which plays a central role in DNA replication and repair, can only perform the reduction of nucleoside-diphosphates, the conversion of the product of de novo biosynthesis, UMP, to a deoxyuridine form requires phosphorylation to UDP followed by reduction to dUDP. Likewise, reduction of the first cytidine-nucleotide that is formed de novo, CTP, to a deoxycytidine form requires dephosphorylation to CDP followed by reduction to dCDP. Formation of the DNA-specific end product dTTP requires reductive methylation of dUMP to dTMP by 5,10-methylenetetrahydropteroyl mono-L-glutamate catalyzed by thymidylate synthase (EC 2.1.1.45). The enzyme only accepts the mono-phosphorylated form dUMP. Thus, the first deoxyuridine nucleotide that is formed, dUDP, needs to be converted to the monophosphate form. This is done in two steps - phosphorylation to dUTP, followed by the removal of a diphosphate group, resulting in dUMP. Once dTMP is formed, two phosphorylations follow to form dTTP. The first step is catalyzed by the highly specific thymidylate kinase, while the second step is catalyzed by the broad substrate range enzyme nucleoside diphosphate kinase. In organisms that contain the enzyme dCTP deaminase (EC 3.5.4.13"), a second route forms dUMP from dCDP. dCDP is phosphorylated to dCTP, followed by deamination to dUTP and hydrolysis to dUMP (see pyrimidine deoxyribonucleotides de novo biosynthesis II).
